Pathway: Sulfur relay system - Ricinus communis (castor bean)
KEGG pathway rcu04122
Organism: Ricinus communis (castor bean) (Eukaryotes > Plants > Eudicots > Spurge family)
The steps and any description are KEGG's general ones. This genome's genes are matched to them by orthology.
Class: Genetic Information Processing > Folding, sorting and degradation

[Interactions and regulation (reference wiring, genes placed by orthology)]
- 8275935 [iscS] activates 8272587 [TST].
- 8272587 [TST] activates 8287626 [MOCS3].
- 8267869 [CTU1] activates 8260642 [CTU2].
- 8275935 [iscS] activates 8287626 [MOCS3].
- 8258495 [URM1] activates 8287626 [MOCS3].
- 8268793 [MOCS2B] binds 8287626 [MOCS3] and 8277152 [MOCS2A].

[Genes]
- 8275935: cysteine desulfurase, mitochondrial [K04487; EC 2.8.1.7]
- 8272587: thiosulfate/3-mercaptopyruvate sulfurtransferase 1, mitochondrial isoform X1 [K01011; EC 2.8.1.1, 2.8.1.2]
- 8258495: ubiquitin-related modifier 1 homolog 2 [K12161]
- 8287626: adenylyltransferase and sulfurtransferase MOCS3 [K11996; EC 2.7.7.80, 2.8.1.11]
- 8267869: cytoplasmic tRNA 2-thiolation protein 1 [K14168; EC 2.7.7.-]
- 8260642: cytoplasmic tRNA 2-thiolation protein 2 [K14169]
- 8277152: molybdopterin synthase sulfur carrier subunit [K21232]
- 8268793: molybdopterin synthase catalytic subunit [K03635; EC 2.8.1.12]
- 8289313: GTP 3',8-cyclase, mitochondrial isoform X1 [K03639; EC 4.1.99.22]
- 8283184: cyclic pyranopterin monophosphate synthase, mitochondrial isoform X1 [K03637; EC 4.6.1.17]
- 8263511: LOW QUALITY PROTEIN: cyclic pyranopterin monophosphate synthase [K03637; EC 4.6.1.17]
